# estrogen signaling pathway

Organism: Sus scrofa
Source: Rat Genome Database Pathway Ontology annotations
Evidence codes: ISO sequence orthology

Estrogens are C18 steroid hormones that constitute the females sex hormones. Estrogens signal via the estrogen receptor which, once activated, drives the expression of target genes.

Genes annotated directly (30):
- ESR2 (estrogen receptor 2): ISO PMID:15564578; ISO PMID:19274700
- NCOR1 (nuclear receptor corepressor 1): ISO PMID:16394250
- HSP90AA1 (heat shock protein 90 alpha family class A member 1): ISO PMID:18451092
- CALCOCO1 (calcium binding and coiled-coil domain 1): ISO PMID:16394250
- NCOA2 (nuclear receptor coactivator 2): ISO PMID:16394250
- PRMT1 (protein arginine methyltransferase 1): ISO PMID:16394250
- SIAH2 (siah E3 ubiquitin protein ligase 2): ISO PMID:16394250
- ESR1 (estrogen receptor 1): ISO PMID:16651458; ISO PMID:17928626
- CARM1 (coactivator associated arginine methyltransferase 1): ISO PMID:16394250
- PPID (peptidylprolyl isomerase D): ISO PMID:18451092
- ASCC1 (activating signal cointegrator 1 complex subunit 1): ISO PMID:16394250
- HSPA4 (heat shock protein family A (Hsp70) member 4): ISO PMID:18451092
- DNAJA2 (DnaJ heat shock protein family (Hsp40) member A2): ISO PMID:18451092
- HSP90AB1 (heat shock protein 90 alpha family class B member 1): ISO PMID:18451092
- EP300 (E1A binding protein p300): ISO PMID:16394250
- FKBP4 (FKBP prolyl isomerase 4): ISO PMID:18451092
- DDX5 (DEAD-box helicase 5): ISO PMID:16394250
- NCOA6 (nuclear receptor coactivator 6): ISO PMID:10866662
- NRIP1 (nuclear receptor interacting protein 1): ISO PMID:16394250
- CREBBP (CREB binding protein): ISO PMID:16394250
- PTGES3 (prostaglandin E synthase 3): ISO PMID:18451092
- MED1 (mediator complex subunit 1): ISO PMID:16394250
- SRA1 (steroid receptor RNA activator 1): ISO PMID:16394250
- NCOA3 (nuclear receptor coactivator 3): ISO PMID:11713241; ISO PMID:16394250
- NCOA1 (nuclear receptor coactivator 1): ISO PMID:16394250
- STIP1 (stress induced phosphoprotein 1): ISO PMID:18451092
- NCOR2 (nuclear receptor corepressor 2): ISO PMID:16394250
- SRC (SRC proto-oncogene, non-receptor tyrosine kinase): ISO PMID:17928626
- PHB2 (prohibitin 2): ISO PMID:16394250
- GPER1 (G protein-coupled estrogen receptor 1): ISO PMID:19274700; ISO PMID:20445128

Identifier: PW:0000507
Parent terms: is a sex steroids signaling pathway; is a transcription factor mediated signaling pathway; is a transcription pathway via transcription factor mediated signaling
